LPS core biosynthesis in Halomonas aestuarii

Class: Bacterial outer membrane biogenesis. Proteins placed by automatic annotation (unreviewed entries).

Member: D-glycero-beta-D-manno-heptose-7-phosphate kinase (EC 2.7.1.167); D-glycero-beta-D-manno-heptose 1-phosphate adenylyltransferase (EC 2.7.7.70). Genes: hldE (BOX17_08020, A0A1J0VFY7)
  D-glycero-beta-D-manno-heptose 7-phosphate + ATP = D-glycero-beta-D-manno-heptose 1,7-bisphosphate + ADP + H(+) [RHEA:27473]
  D-glycero-beta-D-manno-heptose 1-phosphate + ATP + H(+) = ADP-D-glycero-beta-D-manno-heptose + diphosphate [RHEA:27465]
Member: lipid IVA 3-deoxy-D-manno-octulosonic acid transferase (EC 2.4.99.12). Genes: BOX17_08025 (A0A1J0VFU0)
  lipid IVA (E. coli) + CMP-3-deoxy-beta-D-manno-octulosonate = alpha-Kdo-(2->6)-lipid IVA (E. coli) + CMP + H(+) [RHEA:28066]
Member: 3-deoxy-D-manno-octulosonic acid kinase (EC 2.7.1.166). Genes: kdkA (BOX17_08010, A0A1J0VFV4)
  an alpha-Kdo-(2->6)-lipid IVA + ATP = a 4-O-phospho-alpha-Kdo-(2->6)-lipid IVA + ADP + H(+) [RHEA:74271]
